A KEGG organism pathway
Organism: Crocodylus porosus (Australian saltwater crocodile) (Eukaryotes > Animals > Reptiles > Crocodylia)
Derived from the reference map by orthology, which does not show that the pathway is active here.

Interactions and regulation (reference wiring, genes placed by orthology):
1-Acyl-sn-glycerol 3-phosphate activates LPAR1 group (LPAR1, LPAR2, LPAR4, LPAR5).
LPAR1 group activates GNA12/GNA13.
GNA12/GNA13 activates ARHGEF12.
CXCL12 activates CXCR4.
CXCR4 activates GNA12/GNA13.
F2 activates F2R.
F2R activates GNA12/GNA13.
INS activates INSRR group (INSRR, EGFR, FGFR1, FGFR2, FGFR3, FGFR4, PDGFRA, PDGFRB).
INSRR group activates SOS2/SOS1.
SOS2/SOS1 activates HRAS group (HRAS, KRAS, NRAS, RRAS2, MRAS, 109320833 [KRAS]).
HRAS group activates BRAF/RAF1/MOS, PIK3CD group (PIK3CD, PIK3CA, PIK3CB, PIK3R1, PIK3R2, PIK3R3, 109317684 [PIK3CA_B_D]) and ARHGEF6.
BRAF/RAF1/MOS phosphorylates MAP2K1/MAP2K2.
MAP2K1/MAP2K2 phosphorylates MAPK1.
MAPK1 inhibits ROCK1/ROCK2 by phosphorylation.
ROCK1/ROCK2 activates MYL2 group (MYL2, MYL5, MYL7, MYL10, 109313257 [MYL9], 109317729 [MYL12], 109317736 [MYL12]).
ROCK1/ROCK2 phosphorylates SLC9A1, PIP5K1B group (PIP5K1B, PIP5K1A, PIP5K1C, PIP4K2A, PIP4K2B, PIKFYVE) and LIMK2.
ROCK1/ROCK2 inhibits PPP1CA group (PPP1CA, PPP1CB, PPP1R12A, PPP1R12B, 109324600 [PPP1C]) by phosphorylation.
PIP5K1B group is linked to VCL and ACTN1 via 1-Phosphatidyl-D-myo-inositol 4,5-bisphosphate/1-Phosphatidyl-1D-myo-inositol 3,4-bisphosphate.
SLC9A1 activates EZR/RDX/MSN.
PPP1CA group inhibits MYL2 group by dephosphorylation.
LIMK2 inhibits CFL2 by phosphorylation.
ARHGEF6 activates RAC1/RAC2/RAC3.
RAC1/RAC2/RAC3 activates IQGAP1/IQGAP2/IQGAP3, BAIAP2 and PAK1 group (PAK1, PAK2, PAK3, PAK5, PAK6).
RAC1/RAC2/RAC3 inhibits the complex of ABI2 + NCKAP1 + CYFIP2/CYFIP1.
PAK1 group phosphorylates ARHGEF6/ARHGEF7 and LIMK2.
PAK1 group inhibits MYLK4 group (MYLK4, MYLK, MYLK3, MYLK2) by phosphorylation.
ARHGEF6/ARHGEF7 activates GIT1 and RAC1/RAC2/RAC3.
ARHGEF6/ARHGEF7 inhibits ARHGEF12.
GIT1 inhibits PXN.
MYLK4 group phosphorylates MYL2 group.
The complex of ABI2 + NCKAP1 + CYFIP2/CYFIP1 inhibits WASF1.
WASF1 activates ACTR2 group (ACTR2, ACTR3, ACTR3B, ARPC1B, ARPC1A, ARPC2, ARPC3, ARPC5, ARPC5L).
BAIAP2 activates WASF2.
WASF2 activates ACTR2 group.
EGF group (EGF, FGF1, FGF2, FGF10, FGF3, FGF4, FGF20, FGF7, FGF5, FGF6, FGF18, FGF17, FGF8, FGF22, FGF9, FGF16, FGF19, FGF21, FGF23, PDGFA, PDGFB, PDGFC, PDGFD) activates INSRR group.
FN1 activates ITGA1 group (ITGA1, ITGA2, ITGA2B, ITGA3, ITGA4, ITGA6, ITGA8, ITGA9, ITGA11, ITGAV, ITGAE, ITGB1, ITGB2, ITGB3, ITGB4, ITGB5, ITGB6, ITGB8).
ITGA1 group activates SRC and the complex of CRK/CRKL + BCAR1 + PTK2.
The complex of CRK/CRKL + BCAR1 + PTK2 activates DOCK1.
DOCK1 activates RAC1/RAC2/RAC3.
Acetylcholine activates BDKRB1 group (BDKRB1, BDKRB2, CHRM2, CHRM3, CHRM4, CHRM5).
BDKRB1 group activates GNG12.
GNG12 activates FGD3 and PAK1 group.
FGD3 activates CDC42.
CDC42 activates PAK1 group, IQGAP1/IQGAP2/IQGAP3, DIAPH3 and WASL.
DIAPH3 activates BAIAP2.
BAIAP2 activates ENAH.
WASL activates ACTR2 group.
109308479 [KNG]/109308480 [KNG] activates BDKRB1 group.
C5 group (C5, C7, C8A, C8B, C8G, C9, 109307865 [C6], 109307866 [C6]) activates AKT3/AKT1.
AKT3/AKT1 activates RGCC/109313670 [RGCC] by phosphorylation.
VAV3/VAV2/TIAM1 is linked to PIK3CD group via Phosphatidylinositol-3,4,5-trisphosphate.
VAV3/VAV2/TIAM1 activates RAC1/RAC2/RAC3.
APC/APC2 activates ARHGEF4/SPATA13.
ARHGEF4/SPATA13 activates RAC1/RAC2/RAC3.
ACTBL2 group (ACTBL2, ACTB, ACTG1, 109308866 [ACTB_G1], 109309184 [ACTB_G1]) binds ACTR2 group.
ACTBL2 group binds CFL2, PFN2 group (PFN2, PFN1, PFN4, PFN3) and TMSB4X/109310122 [TMSB4].
DIAPH2 activates PFN2 group.
SSH2/SSH3/SSH1 dephosphorylates CFL2.
MYH11/MYH10/MYH9 binds ACTBL2 group and MYL2 group.
VCL is linked to PIP5K1B group via 1-Phosphatidyl-D-myo-inositol 4,5-bisphosphate/1-Phosphatidyl-1D-myo-inositol 3,4-bisphosphate.
PIP5K1B group inhibits SCIN/GSN.

Genes:
LPAR1 (109323482): lysophosphatidic acid receptor 1 [K04289]
LPAR2 (109324674): lysophosphatidic acid receptor 2 [K04291]
LPAR4 (109310906): lysophosphatidic acid receptor 4 [K04275]
LPAR5 (109319405): lysophosphatidic acid receptor 5 [K08390]
CXCL12 (109324021): stromal cell-derived factor 1 [K10031]
CXCR4 (109323157): C-X-C chemokine receptor type 4 [K04189]
F2 (109321079): prothrombin [K01313; EC 3.4.21.5]
F2R (109308017): proteinase-activated receptor 1 [K03914]
INS (109320953): insulin [K04526]
EGF (109309386): pro-epidermal growth factor isoform X1 [K04357]
FGF1 (109310053): fibroblast growth factor 1 isoform X1 [K18496]
FGF2 (109309334): fibroblast growth factor 2 [K18497]
FGF10 (109307884): fibroblast growth factor 10 [K04358]
FGF3 (109321606): fibroblast growth factor 3 [K04358]
FGF4 (109321630): fibroblast growth factor 4 isoform X1 [K04358]
FGF20 (109321893): fibroblast growth factor 20 [K04358]
FGF7 (109309047): fibroblast growth factor 7 [K04358]
FGF5 (109309314): fibroblast growth factor 5 [K04358]
FGF6 (109316042): fibroblast growth factor 6 [K04358]
FGF18 (109309941): fibroblast growth factor 18 [K04358]
FGF17 (109317431): fibroblast growth factor 17 isoform X1 [K04358]
FGF8 (109323829): fibroblast growth factor 8 [K04358]
FGF22 (109312390): fibroblast growth factor 22 [K04358]
FGF9 (109306671): fibroblast growth factor 9 [K04358]
FGF16 (109313694): fibroblast growth factor 16 [K04358]
FGF19 (109321645): fibroblast growth factor 19 [K22603]
FGF21 (109320829): fibroblast growth factor 21 [K22429]
FGF23 (109316272): fibroblast growth factor 23 [K22428]
PDGFA (109314821): platelet-derived growth factor subunit A [K04359]
PDGFB (109316689): platelet-derived growth factor subunit B [K17386]
PDGFC (109309700): platelet-derived growth factor C [K05450]
PDGFD (109305540): platelet-derived growth factor D [K05450]
INSRR (109324019): insulin receptor-related protein isoform X1 [K05086; EC 2.7.10.1]
EGFR (109312928): epidermal growth factor receptor [K04361; EC 2.7.10.1]
FGFR1 (109317416): fibroblast growth factor receptor 1 isoform X1 [K04362; EC 2.7.10.1]
FGFR2 (109323987): fibroblast growth factor receptor 2 isoform X1 [K05093; EC 2.7.10.1]
FGFR3 (109322182): fibroblast growth factor receptor 3 isoform X1 [K05094; EC 2.7.10.1]
FGFR4 (109309880): fibroblast growth factor receptor 4 [K05095; EC 2.7.10.1]
PDGFRA (109322084): platelet-derived growth factor receptor alpha [K04363; EC 2.7.10.1]
PDGFRB (109310161): platelet-derived growth factor receptor beta [K05089; EC 2.7.10.1]
FN1 (109322680): fibronectin isoform X1 [K05717]
ITGA1 (109307896): integrin alpha-1 [K06480]
ITGA2 (109307900): integrin alpha-2 isoform X1 [K06481]
ITGA2B (109323135): integrin alpha-IIb isoform X1 [K06476]
ITGA3 (109319000): integrin alpha-3 [K06482]
ITGA4 (109322850): integrin alpha-4 [K06483]
ITGA6 (109322928): integrin alpha-6 isoform X1 [K06485]
ITGA8 (109308352): integrin alpha-8 [K06584]
ITGA9 (109309838): integrin alpha-9 [K06585]
ITGA11 (109309210): integrin alpha-11 isoform X1 [K06587]
ITGAV (109322812): integrin alpha-V [K06487]
ITGAE (109316947): integrin alpha-E [K06524]
ITGB1 (109305855): integrin beta-1 [K05719]
ITGB2 (109322799): integrin beta-2 isoform X1 [K06464]
ITGB3 (109318975): integrin beta-3 [K06493]
ITGB4 (109315079): integrin beta-4 isoform X1 [K06525]
ITGB5 (109322870): integrin beta-5 [K06588]
ITGB6 (109323033): integrin beta-6 isoform X1 [K06589]
ITGB8 (109309616): integrin beta-8 isoform X1 [K06591]
109308479: T-kininogen 2-like isoform X1 [K03898]
109308480: T-kininogen 2-like [K03898]
BDKRB1 (109320977): B1 bradykinin receptor isoform X1 [K03915]
BDKRB2 (109321730): B2 bradykinin receptor [K03916]
CHRM2 (109316512): muscarinic acetylcholine receptor M2 [K04130]
CHRM3 (109319951): muscarinic acetylcholine receptor M3 [K04131]
CHRM4 (109321598): muscarinic acetylcholine receptor M4 [K04132]
CHRM5 (109320980): muscarinic acetylcholine receptor M5 [K04133]
C5 (109314036): complement C5 isoform X1 [K03994]
109307865: complement component C6-like isoform X1 [K03995]
109307866: complement component C6-like [K03995]
C7 (109307864): complement component C7 [K03996]
C8A (109307522): complement component C8 alpha chain [K03997]
C8B (109307523): complement component C8 beta chain [K03998]
C8G (109313781): complement component C8 gamma chain [K03999]
C9 (109307853): complement component C9 [K04000]
GNA12 (109314716): guanine nucleotide-binding protein subunit alpha-12 [K04346]
GNA13 (109314956): guanine nucleotide-binding protein subunit alpha-13 [K04639]
GNG12 (109307578): guanine nucleotide-binding protein G(I)/G(S)/G(O) subunit gamma-12 [K04347]
FGD3 (109311334): FYVE, RhoGEF and PH domain-containing protein 3 isoform X1 [K05722]
PTK2 (109322207): focal adhesion kinase 1 isoform X1 [K05725; EC 2.7.10.2]
BCAR1 (109310330): breast cancer anti-estrogen resistance protein 1 [K05726]
CRK (109317278): adapter molecule crk isoform X1 [K04438]
CRKL (109312825): crk-like protein [K04438]
DOCK1 (109323984): dedicator of cytokinesis protein 1 isoform X1 [K13708]
SRC (109313187): proto-oncogene tyrosine-protein kinase Src isoform X1 [K05704; EC 2.7.10.2]
SOS2 (109320893): son of sevenless homolog 2 [K03099]
SOS1 (109319468): son of sevenless homolog 1 [K03099]
HRAS (109318199): GTPase HRas isoform X1 [K02833]
109320833: GTPase HRas-like [K07827]
KRAS (109316381): GTPase KRas isoform X1 [K07827]
NRAS (109317850): GTPase NRas [K07828]
RRAS2 (109321502): ras-related protein R-Ras2 [K07830]
MRAS (109322868): ras-related protein M-Ras [K07831]
ARHGEF6 (109311014): rho guanine nucleotide exchange factor 6 isoform X1 [K05729]
PIK3CD (109314456): phosphatidylinositol 4,5-bisphosphate 3-kinase catalytic subunit delta isoform isoform X1 [K00922; EC 2.7.1.153]
PIK3CA (109308275): phosphatidylinositol 4,5-bisphosphate 3-kinase catalytic subunit alpha isoform [K00922; EC 2.7.1.153]
PIK3CB (109308657): phosphatidylinositol 4,5-bisphosphate 3-kinase catalytic subunit beta isoform isoform X1 [K00922; EC 2.7.1.153]
109317684: phosphatidylinositol 4,5-bisphosphate 3-kinase catalytic subunit alpha isoform-like [K00922; EC 2.7.1.153]
PIK3R1 (109307980): phosphatidylinositol 3-kinase regulatory subunit alpha isoform X1 [K02649]
PIK3R2 (109312353): phosphatidylinositol 3-kinase regulatory subunit beta [K02649]
PIK3R3 (109307425): phosphatidylinositol 3-kinase regulatory subunit gamma isoform X1 [K02649]
VAV3 (109307027): guanine nucleotide exchange factor VAV3 [K05730]
VAV2 (109313994): guanine nucleotide exchange factor VAV2 isoform X1 [K05730]
TIAM1 (109305758): T-lymphoma invasion and metastasis-inducing protein 1 isoform X1 [K05731]
BRAF (109316525): serine/threonine-protein kinase B-raf isoform X1 [K04365; EC 2.7.11.1]
RAF1 (109311365): RAF proto-oncogene serine/threonine-protein kinase [K04366; EC 2.7.11.1]
MOS (109324919): proto-oncogene serine/threonine-protein kinase mos [K04367; EC 2.7.11.1]
MAP2K1 (109309197): dual specificity mitogen-activated protein kinase kinase 1 [K04368; EC 2.7.12.2]
MAP2K2 (109324852): dual specificity mitogen-activated protein kinase kinase 2 [K04369; EC 2.7.12.2]
MAPK1 (109312999): mitogen-activated protein kinase 1 [K04371; EC 2.7.11.24]
AKT3 (109319932): RAC-gamma serine/threonine-protein kinase [K04456; EC 2.7.11.1]
AKT1 (109320626): RAC-alpha serine/threonine-protein kinase [K04456; EC 2.7.11.1]
RGCC (109306476): regulator of cell cycle RGCC isoform X1 [K26108]
109313670: regulator of cell cycle RGCC-like [K26108]
ARHGEF12 (109318047): rho guanine nucleotide exchange factor 12 [K07532]
RAC1 (109314872): ras-related C3 botulinum toxin substrate 1 isoform X1 [K04392]
RAC2 (109316638): ras-related C3 botulinum toxin substrate 2 isoform X1 [K07860]
RAC3 (109324502): ras-related C3 botulinum toxin substrate 3 [K07861]
CDC42 (109314291): cell division control protein 42 homolog isoform X1 [K04393]
PAK1 (109306836): serine/threonine-protein kinase PAK 1 isoform X1 [K04409; EC 2.7.11.1]
PAK2 (109315335): serine/threonine-protein kinase PAK 2 [K04410; EC 2.7.11.1]
PAK3 (109313708): serine/threonine-protein kinase PAK 3 [K05733; EC 2.7.11.1]
PAK5 (109319494): serine/threonine-protein kinase PAK 5 isoform X1 [K05736; EC 2.7.11.1]
PAK6 (109321532): serine/threonine-protein kinase PAK 6 isoform X1 [K05735; EC 2.7.11.1]
ARHGEF7 (109306307): rho guanine nucleotide exchange factor 7 isoform X1 [K13710]
GIT1 (109316956): LOW QUALITY PROTEIN: ARF GTPase-activating protein GIT1 [K05737]
ROCK1 (109317893): rho-associated protein kinase 1 [K04514; EC 2.7.11.39]
ROCK2 (109312087): rho-associated protein kinase 2 [K17388; EC 2.7.11.39]
MYLK4 (109314959): myosin light chain kinase family member 4 isoform X1 [K00907; EC 2.7.11.18]
MYLK (109322804): myosin light chain kinase, smooth muscle isoform X1 [K00907; EC 2.7.11.18]
MYLK3 (109310558): LOW QUALITY PROTEIN: myosin light chain kinase 3 [K00907; EC 2.7.11.18]
MYLK2 (109313073): myosin light chain kinase 2, skeletal/cardiac muscle [K00907; EC 2.7.11.18]
109324600: serine/threonine-protein phosphatase PP1-gamma catalytic subunit-like [K06269; EC 3.1.3.16]
PPP1CA (109324617): serine/threonine-protein phosphatase PP1-alpha catalytic subunit [K06269; EC 3.1.3.16]
PPP1CB (109319809): serine/threonine-protein phosphatase PP1-beta catalytic subunit [K06269; EC 3.1.3.16]
PPP1R12A (109315966): protein phosphatase 1 regulatory subunit 12A [K06270]
PPP1R12B (109317606): protein phosphatase 1 regulatory subunit 12B isoform X1 [K12329]
MYL2 (109312653): myosin regulatory light chain 2, ventricular/cardiac muscle isoform [K10351]
MYL5 (109323322): myosin light chain 5 [K12753]
MYL7 (109313262): myosin regulatory light chain 2, atrial isoform [K12754]
109313257: myosin regulatory light polypeptide 9 [K12755]
MYL10 (109317012): myosin regulatory light chain 10 isoform X1 [K12756]
109317729: myosin regulatory light chain 2, smooth muscle minor isoform [K12757]
109317736: myosin regulatory light chain 2, smooth muscle minor isoform-like isoform X1 [K12757]
MYH11 (109314576): myosin-11 isoform X1 [K10352]
MYH10 (109315233): myosin-10 [K10352]
MYH9 (109316616): myosin-9 [K10352]
DIAPH2 (109311034): protein diaphanous homolog 2 isoform X1 [K05741]
SLC9A1 (109318619): sodium/hydrogen exchanger 1 [K05742]
PIP5K1B (109323530): phosphatidylinositol 4-phosphate 5-kinase type-1 beta isoform X1 [K00889; EC 2.7.1.68]
PIP5K1A (109324836): phosphatidylinositol 4-phosphate 5-kinase type-1 alpha isoform X1 [K00889; EC 2.7.1.68]
PIP5K1C (109320485): phosphatidylinositol 4-phosphate 5-kinase type-1 gamma isoform X1 [K00889; EC 2.7.1.68]
PIP4K2A (109307944): phosphatidylinositol 5-phosphate 4-kinase type-2 alpha isoform X1 [K00920; EC 2.7.1.149]
PIP4K2B (109320255): phosphatidylinositol 5-phosphate 4-kinase type-2 beta [K00920; EC 2.7.1.149]
PIKFYVE (109322909): 1-phosphatidylinositol 3-phosphate 5-kinase isoform X1 [K00921; EC 2.7.1.150]
LIMK2 (109312857): LIM domain kinase 2 isoform X1 [K05744; EC 2.7.11.1]
DIAPH3 (109306465): protein diaphanous homolog 3 isoform X1 [K05745]
BAIAP2 (109314904): brain-specific angiogenesis inhibitor 1-associated protein 2 isoform X1 [K05627]
ENAH (109319773): protein enabled homolog [K05746]
WASL (109315650): neural Wiskott-Aldrich syndrome protein [K23612]
WASF2 (109318613): wiskott-Aldrich syndrome protein family member 2 [K05748]
CYFIP2 (109310209): cytoplasmic FMR1-interacting protein 2 isoform X1 [K05749]
CYFIP1 (109305467): cytoplasmic FMR1-interacting protein 1 [K05749]
NCKAP1 (109322809): nck-associated protein 1 [K05750]
ABI2 (109322623): abl interactor 2 isoform X1 [K05751]
WASF1 (109311930): wiskott-Aldrich syndrome protein family member 1 [K05753]
ACTR2 (109319538): actin-related protein 2 isoform X1 [K17260]
ACTR3 (109322859): actin-related protein 3 [K18584]
ACTR3B (109306835): actin-related protein 3B isoform X1 [K18584]
ARPC1B (109314686): actin-related protein 2/3 complex subunit 1B [K05757]
ARPC1A (109314691): actin-related protein 2/3 complex subunit 1A [K05757]
ARPC2 (109323014): actin-related protein 2/3 complex subunit 2 [K05758]
ARPC3 (109312614): actin-related protein 2/3 complex subunit 3 [K05756]
ARPC5 (109307209): actin-related protein 2/3 complex subunit 5 [K05754]
ARPC5L (109314077): actin-related protein 2/3 complex subunit 5-like protein [K05754]
ACTBL2 (109307935): beta-actin-like protein 2 [K05692]
ACTB (109314696): actin, cytoplasmic 1 [K05692]
ACTG1 (109314911): actin, cytoplasmic 2 [K05692]
109308866: actin, cytoplasmic type 5 [K05692]
109309184: actin, cytoplasmic 2-like [K05692]
PFN2 (109308334): profilin-2 isoform X1 [K05759]
PFN1 (109309552): profilin-1 [K05759]
PFN4 (109311591): profilin-4 isoform X1 [K05759]
PFN3 (109319748): profilin-3 [K05759]
PXN (109313016): paxillin [K05760]
EZR (109320082): ezrin [K08007]
RDX (109306689): radixin isoform X1 [K05762]
MSN (109310866): moesin [K05763]
109310122: thymosin beta-11-like [K05764]
TMSB4X (109306062): thymosin beta-4 [K05764]
CFL2 (109321289): cofilin-2 [K05765]
SSH2 (109317235): protein phosphatase Slingshot homolog 2 [K05766; EC 3.1.3.16, 3.1.3.48]
SSH3 (109324609): protein phosphatase Slingshot homolog 3 [K05766; EC 3.1.3.16, 3.1.3.48]
SSH1 (109312682): protein phosphatase Slingshot homolog 1 isoform X1 [K05766; EC 3.1.3.16, 3.1.3.48]
VCL (109323907): vinculin isoform X1 [K05700]
IQGAP1 (109308796): ras GTPase-activating-like protein IQGAP1 [K16848]
IQGAP2 (109308018): ras GTPase-activating-like protein IQGAP2 isoform X1 [K05767]
IQGAP3 (109323756): ras GTPase-activating-like protein IQGAP3 [K05767]
SCIN (109309300): adseverin [K05768]
GSN (109314040): gelsolin isoform X1 [K05768]
ACTN1 (109321106): alpha-actinin-1 isoform X1 [K05699]
APC (109308176): adenomatous polyposis coli protein isoform X1 [K02085]
APC2 (109312398): adenomatous polyposis coli protein 2 [K02085]
ARHGEF4 (109315296): rho guanine nucleotide exchange factor 4 isoform X1 [K05769]
SPATA13 (109306653): spermatogenesis-associated protein 13 isoform X1 [K05769]

The pathway described above: Regulation of actin cytoskeleton - Crocodylus porosus (Australian saltwater crocodile)
KEGG pathway cpoo04810
Class: Cellular Processes > Cell motility
